Cobalamine/B12 biosynthesis in Neorhizobium galegae bv. orientalis HAMBI 540

Genome GCF_000731315.1 (Alphaproteobacteria); 20 of 24 orthologous groups present.

- CysG, Uroporphyrinogen-III C-methyltransferase (COG0007; EC 2.1.1.107): RG540_RS07995 (WP_051909282.1, 484 aa), RG540_RS16925 (WP_038590299.1, 493 aa), RG540_RS19635 (WP_038591415.1, 259 aa)
  uroporphyrinogen III + 2 S-adenosyl-L-methionine = precorrin-2 + 2 S-adenosyl-L-homocysteine + H(+)
- CobF, Precorrin-2 methylase (COG2243; EC 2.1.1.130): RG540_RS19600 (WP_038591392.1, 246 aa)
  precorrin-2 + S-adenosyl-L-methionine = precorrin-3A + S-adenosyl-L-homocysteine + H(+)
- CobJ, Precorrin-3B methylase (COG1010; EC 2.1.1.131): RG540_RS19605 (WP_038591395.1, 255 aa)
  precorrin-3B + S-adenosyl-L-methionine = precorrin-4 + S-adenosyl-L-homocysteine + 3 H(+)
- CobM, Precorrin-4 methylase (COG2875; EC 2.1.1.133;EC 2.1.1.271): RG540_RS19625 (WP_038591407.1, 261 aa)
  precorrin-4 + S-adenosyl-L-methionine = precorrin-5 + S-adenosyl-L-homocysteine; Co-precorrin-4 + S-adenosyl-L-methionine = Co-precorrin-5A + S-adenosyl-L-homocysteine + H(+)
- CobK, Precorrin-6x reductase (COG2099; EC 1.3.1.54): RG540_RS19610 (WP_038591398.1, 251 aa)
  precorrin-6B + NADP(+) = precorrin-6A + NADPH + 2 H(+)
- CobL, Precorrin-6B methylase 1 (COG2241; EC 2.1.1.132): RG540_RS19615 (WP_038591401.1, 417 aa)
  precorrin-6B + 2 S-adenosyl-L-methionine = precorrin-8X + 2 S-adenosyl-L-homocysteine + CO2 + 3 H(+)
- CobL, Precorrin-6B methylase 2 (COG2242; EC 2.1.1.132): RG540_RS19615 (WP_038591401.1, 417 aa)
  precorrin-6B + 2 S-adenosyl-L-methionine = precorrin-8X + 2 S-adenosyl-L-homocysteine + CO2 + 3 H(+)
- CobH, Precorrin-8X methylmutase CbiC/CobH (COG2082; EC 5.4.99.61): RG540_RS19595 (WP_038591389.1, 209 aa)
  precorrin-8X + 3 H(+) = hydrogenobyrinate
- CobB, Cobyrinic acid a,c-diamide synthase (COG1797; EC 6.3.5.9;EC6.3.5.11): RG540_RS19640 (WP_038591417.1, 437 aa)
  hydrogenobyrinate + 2 L-glutamine + 2 ATP + 2 H2O = hydrogenobyrinate a,c-diamide + 2 L-glutamate + 2 ADP + 2 phosphate + 2 H(+); cob(II)yrinate + 2 L-glutamine + 2 ATP + 2 H2O = cob(II)yrinate a,c diamide + 2 L-glutamate + 2 ADP + 2 phosphate + 2 H(+)
- CobN, Cobalamin biosynthesis protein CobN, Mg-chelatase (COG1429; EC 6.6.1.2): RG540_RS19585 (WP_065814443.1, 1067 aa)
  hydrogenobyrinate a,c-diamide + Co(2+) + ATP + H2O = cob(II)yrinate a,c diamide + ADP + phosphate + 5 H(+)
- CobT2, Cobalamin biosynthesis cobaltochelatase CobT subunit (COG4547; EC 6.6.1.2): RG540_RS17875 (WP_038590690.1, 631 aa)
  hydrogenobyrinate a,c-diamide + Co(2+) + ATP + H2O = cob(II)yrinate a,c diamide + ADP + phosphate + 5 H(+)
- BtuR, ATP:corrinoid adenosyltransferase (COG2109; EC 2.5.1.17): RG540_RS19560 (WP_244446696.1, 189 aa)
  (1) 2 cob(II)alamin + reduced [electron-transfer flavoprotein] + 2 ATP = 2 adenosylcob(III)alamin + 2 triphosphate + oxidized [electron-transfer flavoprotein] + 3 H(+). (2) 2 cob(II)yrinate a,c diamide + reduced [electron-transfer flavoprotein] + 2 ATP = 2 adenosylcob(III)yrinate a,c-diamide + 2 triphosphate + oxidized [electron-transfer flavoprotein] + 3 H(+)
- PduO, Cob(II)alamin adenosyltransferase (COG2096; EC 2.5.1.17): RG540_RS17725 (WP_038590617.1, 190 aa)
  (1) 2 cob(II)alamin + reduced [electron-transfer flavoprotein] + 2 ATP = 2 adenosylcob(III)alamin + 2 triphosphate + oxidized [electron-transfer flavoprotein] + 3 H(+). (2) 2 cob(II)yrinate a,c diamide + reduced [electron-transfer flavoprotein] + 2 ATP = 2 adenosylcob(III)yrinate a,c-diamide + 2 triphosphate + oxidized [electron-transfer flavoprotein] + 3 H(+)
- CobQ, Cobyric acid synthase (COG1492; EC 6.3.5.10): RG540_RS19555 (WP_038591369.1, 489 aa)
  adenosylcob(III)yrinate a,c-diamide + 4 L-glutamine + 4 ATP + 4 H2O = adenosylcob(III)yrate + 4 L-glutamate + 4 ADP + 4 phosphate + 4 H(+)
- CbiB, Cobalamin biosynthesis protein CobD/CbiB (COG1270; EC 6.3.1.10): RG540_RS19550 (WP_038591367.1, 321 aa)
  (1) (R)-1-aminopropan-2-yl phosphate + adenosylcob(III)yrate + ATP = adenosylcob(III)inamide phosphate + ADP + phosphate + H(+). (2) (R)-1-aminopropan-2-ol + adenosylcob(III)yrate + ATP = adenosylcob(III)inamide + ADP + phosphate + H(+)
- CobU, Adenosyl cobinamide kinase/adenosyl cobinamide phosphate guanylyltransferase (COG2087; EC 2.7.7.62;EC 2.7.1.156): RG540_RS10000 (WP_038587287.1, 173 aa)
  adenosylcob(III)inamide phosphate + GTP + H(+) = adenosylcob(III)inamide-GDP + diphosphate; (1) adenosylcob(III)inamide + GTP = adenosylcob(III)inamide phosphate + GDP + H(+). (2) adenosylcob(III)inamide + ATP = adenosylcob(III)inamide phosphate + ADP + H(+)
- CobS, Cobalamin synthase CobS (adenosylcobinamide-GDP ribazoletransferase) (COG0368; EC 2.7.8.26): RG540_RS08125 (WP_038593323.1, 258 aa)
  (1) alpha-ribazole + adenosylcob(III)inamide-GDP = adenosylcob(III)alamin + GMP + H(+). (2) alpha-ribazole 5'-phosphate + adenosylcob(III)inamide-GDP = adenosylcob(III)alamin 5'-phosphate + GMP + H(+)
- CbiG, Cobalt-precorrin 5A hydrolase (COG2073; EC 3.7.1.12): RG540_RS19620 (WP_038591404.1, 128 aa)
  Co-precorrin-5A + H2O = Co-precorrin-5B + acetaldehyde + H(+)
- CbiD, Cobalt-precorrin-5B methyltransferase (COG1903; EC 2.1.1.195): RG540_RS19630 (WP_038591411.1, 370 aa)
  Co-precorrin-5B + S-adenosyl-L-methionine = Co-precorrin-6A + S-adenosyl-L-homocysteine
- CobT, NaMN:DMB phosphoribosyltransferase (COG2038; EC 2.4.2.21): RG540_RS08130 (WP_038586492.1, 339 aa)
  5,6-dimethylbenzimidazole + nicotinate beta-D-ribonucleotide = alpha-ribazole 5'-phosphate + nicotinate + H(+)
Not found in this genome: CobY (COG2266), CbiK (COG4822), SirB (COG2138), CbiZ (COG1865)
